Organism: Pontibacter oryzae. Proteins placed by automatic annotation (unreviewed entries).

Member: N-acetylmuramic acid 6-phosphate etherase (EC 4.2.1.126). Genes: murQ (D1627_09050, A0A399S625)
  N-acetyl-D-muramate 6-phosphate + H2O = N-acetyl-D-glucosamine 6-phosphate + (R)-lactate [RHEA:26410]

Pathway: N-acetylmuramate degradation (amino-sugar metabolism) in Pontibacter oryzae.
